D-glycero-D-manno-heptose 7-phosphate biosynthesis in Lichenibacterium minor

Class: Carbohydrate biosynthesis. Proteins placed by automatic annotation (unreviewed entries).

Sub-pathway: D-glycero-alpha-D-manno-heptose 7-phosphate and D-glycero-beta-D-manno-heptose 7-phosphate from sedoheptulose 7-phosphate
Step 1 of 1: D-sedoheptulose-7-phosphate isomerase (EC 5.3.1.28). Genes: gmhA (D3273_25580, A0A4Q2TYE7)
  2 D-sedoheptulose 7-phosphate = D-glycero-alpha-D-manno-heptose 7-phosphate + D-glycero-beta-D-manno-heptose 7-phosphate [RHEA:27489]
